MapMan bin: Lipid metabolism > glycerolipid biosynthesis > phosphatidate > plastidial phosphatidate biosynthesis > lysophosphatidate acyltransferase (ATS2)
Species: Chara braunii
Database: MapMan bin assignment (PLAZA 5.0)
Identifier: 5.2.1.1.3
Parent bin: Lipid metabolism > glycerolipid biosynthesis > phosphatidate > plastidial phosphatidate biosynthesis

Genes assigned to this bin (1):
- CBR_g21007
